Organism: Homo sapiens
Evidence: text mining, prediction, high-throughput screens or automatic expansion of pathway diagrams; not curated as such by hand

Text-mined or predicted regulation:
AR (Androgen receptor) regulates transcription of [this gene product] [HTRIdb, ReMap, DoRothEA confidence D; PMID 20610535]
E2F4 (Transcription factor E2F4) regulates transcription of [this gene product] [HTRIdb, PAZAR, DoRothEA confidence D; PMID 17531812]
Transcription factors without a cited paper, each regulates transcription of [this gene product]: ADNP, AHR, ARID3A, ARNT, ATF1, ATF2, ATF3, ATF7, BATF, CEBPB, CEBPG, CREB1, CREB3, CREM, DUX4, E2F5, ELF1, EOMES, ERG, FOSL1, FOSL2, FOXA2, FOXJ2, FOXK2, FOXO1, FOXP1, GATA1, GATA6, GFI1B, GTF2B, HIF1A, HMBOX1, HNF4G, HOXA9, HOXB13, IKZF1, IRF1, IRF2, IRF4, JUN, JUNB, JUND, KLF3, KLF4, KLF6, MAFF, MAFG, MAFK, MEF2A, MEIS1, MEIS2, MYBL2, MYC, NCOA1, NFIC, NFKB2, NFYA, NME2, NR2F2, NR3C1, NRF1, ONECUT1, OTX2, PAX8, PBX2, PCGF2, PDX1, PGR, PKNOX1, POU2F2, POU4F2, PPARG, PRDM1, RELA, RUNX1, RUNX3, RXRA, SIX2, SMAD1, SMAD3, SMAD4, SMAD5, SOX2, SOX6, SP1, SPI1, STAT2, STAT3, STAT5A, TCF12, TCF4, TCF7, TEAD1, TEAD4, TFAP4, XBP1, YY1, ZEB2, ZNF143, ZNF175, ZNF24, ZNF274, ZNF318, ZNF584, ZNF639, ZNF644, ZNF750 [ReMap, DoRothEA confidence D]; CDX2, NFE2L2, POU5F1 [HOCOMOCO, JASPAR, ReMap, DoRothEA confidence C]; CEBPA, CTCF, FOS, FOXA1, GATA2, HNF4A, TAL1, VDR [PAZAR, ReMap, DoRothEA confidence B]; E2F1 [ENCODE-proximal, PAZAR, DoRothEA confidence D]; ELF3 [ARACNe-GTEx, ReMap, DoRothEA confidence C]; EP300, ZNF263 [ENCODE-proximal]; EPAS1, ESR1, ETS1, PRDM14, STAT1, TFAP2C [PAZAR, DoRothEA confidence D]; GATA3 [HOCOMOCO, PAZAR, ReMap, DoRothEA confidence B]; HNF1B, MNT, TCF7L2 [JASPAR, ReMap, DoRothEA confidence C]; NANOG, NFE2 [HOCOMOCO, ReMap, DoRothEA confidence C]; TP73 [ARACNe-GTEx, JASPAR, ReMap, DoRothEA confidence B]

Target: ADGRV1
Identifier: Q8WXG9
Protein name: Adhesion G protein-coupled receptor V1